MapMan bin: Photosynthesis > photophosphorylation > photosystem II > assembly > assembly factor (TerC)
Species: Musa acuminata
Database: MapMan bin assignment (PLAZA 5.0)
Identifier: 1.1.1.3.17
Parent bin: Photosynthesis > photophosphorylation > photosystem II > assembly

Genes assigned to this bin (1):
- Ma07_g15320
